Cholesterol metabolism in Nestor notabilis

Class: Steroid metabolism. Proteins placed by automatic annotation (unreviewed entries).

Other members. Genes: N333_10575 (A0A091SAE2)
